# Lysine biosynthesis - Thiomonas arsenitoxydans
KEGG pathway thi00300
Organism: Thiomonas arsenitoxydans (Prokaryotes > Bacteria > Betaproteobacteria > Thiomonas)
Genes are placed on KEGG's reference pathway by orthology. The organism may not use every step.
Class: Metabolism > Amino acid metabolism

Lysine biosynthesis, succinyl-DAP pathway, aspartate => lysine (module M00016, complete in this genome):
Step 1: L-Aspartate => 4-Phospho-L-aspartate. ATP + L-Aspartate <=> ADP + 4-Phospho-L-aspartate (R00480, EC 2.7.2.4). Catalysed by aspartate kinase: ask (THI_0449).
Step 2: 4-Phospho-L-aspartate => L-Aspartate 4-semialdehyde. L-Aspartate 4-semialdehyde + Orthophosphate + NADP+ <=> 4-Phospho-L-aspartate + NADPH + H+ (R02291, EC 1.2.1.11). Catalysed by aspartate-semialdehyde dehydrogenase: asd (THI_2703).
Step 3: L-Aspartate 4-semialdehyde => (2S,4S)-4-Hydroxy-2,3,4,5-tetrahydrodipicolinate. L-Aspartate 4-semialdehyde + Pyruvate <=> (2S,4S)-4-Hydroxy-2,3,4,5-tetrahydrodipicolinate + H2O (R10147, EC 4.3.3.7). Catalysed by 4-hydroxy-tetrahydrodipicolinate synthase: dapA (THI_1026).
Step 4: (2S,4S)-4-Hydroxy-2,3,4,5-tetrahydrodipicolinate => 2,3,4,5-Tetrahydrodipicolinate. 2,3,4,5-Tetrahydrodipicolinate + NAD+ + H2O <=> (2S,4S)-4-Hydroxy-2,3,4,5-tetrahydrodipicolinate + NADH + H+ (R04198, EC 1.17.1.8). Catalysed by 4-hydroxy-tetrahydrodipicolinate reductase: dapB (THI_0039). Alternatively: 2,3,4,5-Tetrahydrodipicolinate + NADP+ + H2O <=> (2S,4S)-4-Hydroxy-2,3,4,5-tetrahydrodipicolinate + NADPH + H+ (R04199, EC 1.17.1.8). Catalysed by 4-hydroxy-tetrahydrodipicolinate reductase: dapB.
Step 5: 2,3,4,5-Tetrahydrodipicolinate => N-Succinyl-2-L-amino-6-oxoheptanedioate. Succinyl-CoA + 2,3,4,5-Tetrahydrodipicolinate + H2O <=> CoA + N-Succinyl-2-L-amino-6-oxoheptanedioate (R04365, EC 2.3.1.117). Catalysed by 2,3,4,5-tetrahydropyridine-2,6-dicarboxylate N-succinyltransferase: dapD (THI_2175).
Step 6: N-Succinyl-2-L-amino-6-oxoheptanedioate <=> N-Succinyl-LL-2,6-diaminoheptanedioate. N-Succinyl-LL-2,6-diaminoheptanedioate + 2-Oxoglutarate <=> N-Succinyl-2-L-amino-6-oxoheptanedioate + L-Glutamate (R04475, EC 2.6.1.17). Catalysed by acetylornithine/N-succinyldiaminopimelate aminotransferase: argD (THI_1186); N-succinyldiaminopimelate aminotransferase: dapC (THI_2176).
Step 7: N-Succinyl-LL-2,6-diaminoheptanedioate => LL-2,6-Diaminoheptanedioate. N-Succinyl-LL-2,6-diaminoheptanedioate + H2O <=> Succinate + LL-2,6-Diaminoheptanedioate (R02734, EC 3.5.1.18). Catalysed by succinyl-diaminopimelate desuccinylase: dapE (THI_2173), THI_2595.
Step 8: LL-2,6-Diaminoheptanedioate <=> meso-2,6-Diaminoheptanedioate (R02735, EC 5.1.1.7). Catalysed by diaminopimelate epimerase: dapF (THI_2577).
Step 9: meso-2,6-Diaminoheptanedioate => L-Lysine. meso-2,6-Diaminoheptanedioate <=> L-Lysine + CO2 (R00451, EC 4.1.1.20). Catalysed by diaminopimelate decarboxylase: lysA (THI_0846).

Further reactions:
  2-Oxoadipate <=> L-2-Aminoadipate. L-2-Aminoadipate + 2-Oxoglutarate <=> 2-Oxoadipate + L-Glutamate (R01939, EC 2.6.1.39). Catalysed by 2-aminoadipate transaminase: THI_3338.
  meso-2,6-Diaminoheptanedioate => UDP-N-acetylmuramoyl-L-alanyl-gamma-D-glutamyl-meso-2,6-diaminopimelate. ATP + UDP-N-acetylmuramoyl-L-alanyl-D-glutamate + meso-2,6-Diaminoheptanedioate <=> ADP + Orthophosphate + UDP-N-acetylmuramoyl-L-alanyl-gamma-D-glutamyl-meso-2,6-diaminopimelate (R02788, EC 6.3.2.13). Catalysed by MurE/MurF fusion protein: THI_0398.
  UDP-N-acetylmuramoyl-L-alanyl-gamma-D-glutamyl-meso-2,6-diaminopimelate => UDP-N-acetylmuramoyl-L-alanyl-D-glutamyl-6-carboxy-L-lysyl-D-alanyl-D-alanine. ATP + UDP-N-acetylmuramoyl-L-alanyl-gamma-D-glutamyl-meso-2,6-diaminopimelate + D-Alanyl-D-alanine <=> ADP + Orthophosphate + UDP-N-acetylmuramoyl-L-alanyl-D-glutamyl-6-carboxy-L-lysyl-D-alanyl-D-alanine (R04617, EC 6.3.2.10). Catalysed by MurE/MurF fusion protein: THI_0398.
  L-Homoserine <=> L-Aspartate 4-semialdehyde. L-Homoserine + NAD+ <=> L-Aspartate 4-semialdehyde + NADH + H+ (R01773, EC 1.1.1.3). Catalysed by homoserine dehydrogenase: hom (THI_2442).
  L-Homoserine <=> L-Aspartate 4-semialdehyde. L-Homoserine + NADP+ <=> L-Aspartate 4-semialdehyde + NADPH + H+ (R01775, EC 1.1.1.3). Catalysed by homoserine dehydrogenase: hom.

Modules complete in this genome:
  Lysine biosynthesis, succinyl-DAP pathway, aspartate => lysine (M00016)
